UMP biosynthesis via salvage pathway in Acinetobacter higginsii

Class: Pyrimidine metabolism. Proteins placed by automatic annotation (unreviewed entries).

Sub-pathway: UMP from uracil
Step 1 of 1: uracil phosphoribosyltransferase (EC 2.4.2.9). Genes: upp (F902_03711, N9SKH9)
  UMP + diphosphate = 5-phospho-alpha-D-ribose 1-diphosphate + uracil [RHEA:13017]
